DTDP-L-rhamnose biosynthesis in Geodermatophilus sabuli

Class: Carbohydrate biosynthesis. Proteins placed by automatic annotation (unreviewed entries).

Other members. Genes: SAMN06893097_110266 (A0A285EH73), rfbD (GCU56_08845, A0A7K3W240)
